A KEGG organism pathway
Organism: Psychrobacter urativorans (Prokaryotes > Bacteria > other Gammaproteobacteria > Psychrobacter)
Projected from a reference pathway through KEGG orthologs, so not all of it need apply to this organism.

Interactions and regulation (reference wiring, genes placed by orthology):
Key: -> activation, -| inhibition, => induced expression, =| repressed expression, --- binding, -+- dissociation, ..> indirect effect, -/- lost interaction, ... state change.
AOC03_11760 [MMAB] -> Cob(II)alamin (binding/association)

Genes:
AOC03_11760: cobalamin adenosyltransferase [K00798; EC 2.5.1.17]
AOC03_08690: methionine synthase [K00548; EC 2.1.1.13]

Name of this pathway: Cobalamin transport and metabolism - Psychrobacter urativorans
KEGG pathway pur04980
Class: Organismal Systems > Digestive system
